Complex: Predicted complex ARF6-MUC20-TGOLN2
Organism: Homo sapiens
Complex Portal accession: CPX-12036

Components:
TGOLN2 (Trans-Golgi network integral membrane protein 2, UniProt O43493)
ARF6 (ADP-ribosylation factor 6, UniProt P62330)
MUC20 (Mucin-20, UniProt Q8N307)

hu.MAP: huMAP3_10998.1
Evidence: machine learning method evidence used in automatic assertion (ECO:0008004)